Terpenoid backbone biosynthesis - Photobacterium piscicola
KEGG pathway ppil00900
Organism: Photobacterium piscicola (Prokaryotes > Bacteria > other Gammaproteobacteria > Photobacterium)
The steps and any description are KEGG's general ones. This genome's genes are matched to them by orthology.
Only part of this genome's gene assignments is listed here.
Class: Metabolism > Metabolism of terpenoids and polyketides

C5 isoprenoid biosynthesis, non-mevalonate pathway (module M00096, complete in this genome)
(1) D-Glyceraldehyde 3-phosphate + Pyruvate <=> 1-Deoxy-D-xylulose 5-phosphate. Pyruvate + D-Glyceraldehyde 3-phosphate <=> 1-Deoxy-D-xylulose 5-phosphate + CO2 (R05636, EC 2.2.1.7). Catalysed by 1-deoxy-D-xylulose-5-phosphate synthase: dxs (ACJZU6_12745).
(2) 1-Deoxy-D-xylulose 5-phosphate => 2-C-Methyl-D-erythritol 4-phosphate. 2-C-Methyl-D-erythritol 4-phosphate + NADP+ <=> 1-Deoxy-D-xylulose 5-phosphate + NADPH + H+ (R05688, EC 1.1.1.267). Catalysed by 1-deoxy-D-xylulose-5-phosphate reductoisomerase: ispC (ACJZU6_04800).
(3) 2-C-Methyl-D-erythritol 4-phosphate => 4-(Cytidine 5'-diphospho)-2-C-methyl-D-erythritol. Reaction R05633.
(4) 4-(Cytidine 5'-diphospho)-2-C-methyl-D-erythritol => 2-Phospho-4-(cytidine 5'-diphospho)-2-C-methyl-D-erythritol. 4-(Cytidine 5'-diphospho)-2-C-methyl-D-erythritol + ATP <=> 2-Phospho-4-(cytidine 5'-diphospho)-2-C-methyl-D-erythritol + ADP (R05634, EC 2.7.1.148). Catalysed by 4-diphosphocytidyl-2-C-methyl-D-erythritol kinase: ispE (ACJZU6_05350).
(5) 2-Phospho-4-(cytidine 5'-diphospho)-2-C-methyl-D-erythritol => 2-C-Methyl-D-erythritol 2,4-cyclodiphosphate. 2-Phospho-4-(cytidine 5'-diphospho)-2-C-methyl-D-erythritol <=> 2-C-Methyl-D-erythritol 2,4-cyclodiphosphate + CMP (R05637, EC 4.6.1.12). Catalysed by 2-C-methyl-D-erythritol 2,4-cyclodiphosphate synthase: ispF (ACJZU6_04255).
(6) 2-C-Methyl-D-erythritol 2,4-cyclodiphosphate => 1-Hydroxy-2-methyl-2-butenyl 4-diphosphate. 2-C-Methyl-D-erythritol 2,4-cyclodiphosphate + 2 Reduced ferredoxin <=> 1-Hydroxy-2-methyl-2-butenyl 4-diphosphate + H2O + 2 Oxidized ferredoxin (R08689, EC 1.17.7.1). Catalysed by (E)-4-hydroxy-3-methylbut-2-enyl-diphosphate synthase: ispG (ACJZU6_12890). Alternatively: 1-Hydroxy-2-methyl-2-butenyl 4-diphosphate + H2O + Oxidized flavodoxin <=> 2-C-Methyl-D-erythritol 2,4-cyclodiphosphate + Reduced flavodoxin (R10859, EC 1.17.7.3). Catalysed by (E)-4-hydroxy-3-methylbut-2-enyl-diphosphate synthase: ispG.
(7) 1-Hydroxy-2-methyl-2-butenyl 4-diphosphate => Isopentenyl diphosphate. 1-Hydroxy-2-methyl-2-butenyl 4-diphosphate + 2 Reduced ferredoxin + 2 H+ <=> Isopentenyl diphosphate + 2 Oxidized ferredoxin + H2O (R05884, EC 1.17.7.4). Catalysed by 4-hydroxy-3-methylbut-2-en-1-yl diphosphate reductase: ispH (ACJZU6_13660).
(8) Isopentenyl diphosphate <=> Dimethylallyl diphosphate (R01123, EC 5.3.3.2). Catalysed by isopentenyl-diphosphate Delta-isomerase: idi (ACJZU6_14190).

C10-C20 isoprenoid biosynthesis, bacteria (module M00364, complete in this genome)
(1) Dimethylallyl diphosphate + Isopentenyl diphosphate => Geranyl diphosphate. Dimethylallyl diphosphate + Isopentenyl diphosphate <=> Diphosphate + Geranyl diphosphate (R01658, EC 2.5.1.1). Catalysed by farnesyl diphosphate synthase: ispA (ACJZU6_12740).
(2) Geranyl diphosphate + Isopentenyl diphosphate => trans,trans-Farnesyl diphosphate. Geranyl diphosphate + Isopentenyl diphosphate <=> Diphosphate + trans,trans-Farnesyl diphosphate (R02003, EC 2.5.1.10). Catalysed by farnesyl diphosphate synthase: ispA.
(3) trans,trans-Farnesyl diphosphate + Isopentenyl diphosphate => Geranylgeranyl diphosphate. Reaction R02061.

Further reactions
  1-Hydroxy-2-methyl-2-butenyl 4-diphosphate => Dimethylallyl diphosphate. Dimethylallyl diphosphate + 2 Oxidized ferredoxin + H2O <=> 1-Hydroxy-2-methyl-2-butenyl 4-diphosphate + 2 Reduced ferredoxin + 2 H+ (R08210, EC 1.17.7.4). Catalysed by 4-hydroxy-3-methylbut-2-en-1-yl diphosphate reductase: ispH.
  trans,trans-Farnesyl diphosphate => all-trans-Octaprenyl diphosphate. trans,trans-Farnesyl diphosphate + 5 Isopentenyl diphosphate <=> all-trans-Octaprenyl diphosphate + 5 Diphosphate (R09248, EC 2.5.1.90). Catalysed by octaprenyl-diphosphate synthase: ispB (ACJZU6_14500).

Modules complete in this genome
  C10-C20 isoprenoid biosynthesis, bacteria (M00364)
  C5 isoprenoid biosynthesis, non-mevalonate pathway (M00096)
